Taurine and hypotaurine metabolism - Uncultured Sphingopyxis sp. UC10
KEGG pathway sphu00430
Organism: Uncultured Sphingopyxis sp. UC10 (Prokaryotes > Bacteria > Alphaproteobacteria > Sphingopyxis)
Genes are placed on KEGG's reference pathway by orthology. The organism may not use every step.
Class: Metabolism > Metabolism of other amino acids

## Reactions
L-Glutamate => 2-Oxoglutarate. L-Glutamate + NAD+ + H2O <=> 2-Oxoglutarate + Ammonia + NADH + H+ (R00243, EC 1.4.1.2). Catalysed by glutamate dehydrogenase: SPPYR_3291.
Taurine => 5-L-Glutamyl-taurine. (5-L-Glutamyl)-peptide + Taurine <=> Peptide + 5-L-Glutamyl-taurine (R01687, EC 2.3.2.2). Catalysed by gamma-glutamyltranspeptidase / glutathione hydrolase: SPPYR_2531, SPPYR_2559, SPPYR_1242.
L-Alanine <=> Pyruvate. L-Alanine + NAD+ + H2O <=> Pyruvate + Ammonia + NADH + H+ (R00396, EC 1.4.1.1). Catalysed by alanine dehydrogenase: ald (SPPYR_0271).
